Oxylipin biosynthesis in Corchorus olitorius

Class: Lipid metabolism. Proteins placed by automatic annotation (unreviewed entries).

Other members. Genes: COLO4_37763 (A0A1R3FZH3), COLO4_36366 (A0A1R3G9D3), COLO4_31468 (A0A1R3H496), COLO4_30742 (A0A1R3H7A8), COLO4_28536 (A0A1R3HKF4), COLO4_22622 (A0A1R3IKZ7), COLO4_21090 (A0A1R3IVC2), COLO4_13454 (A0A1R3JWF4), COLO4_13449 (A0A1R3JWF8), COLO4_13451 (A0A1R3JWP6), COLO4_13447 (A0A1R3JWZ2), COLO4_12816 (A0A1R3JZJ2), COLO4_08528 (A0A1R3KFL4), COLO4_06930 (A0A1R3KLP7)
